DNA replication in Idiomarina seosinensis

Class: Genetic information processing. Proteins placed by automatic annotation (unreviewed entries).

Member: ribonucleoside-diphosphate reductase (EC 1.17.4.1). Genes: CWI81_03950 (A0A432ZI61)
  a 2'-deoxyribonucleoside 5'-diphosphate + [thioredoxin]-disulfide + H2O = a ribonucleoside 5'-diphosphate + [thioredoxin]-dithiol [RHEA:23252]
Other members. Genes: CWI81_03955 (A0A432ZI84)
